# Tryptophan metabolism - Cobetia marina
KEGG pathway cmai00380
Organism: Cobetia marina (Prokaryotes > Bacteria > other Gammaproteobacteria > Cobetia)
The steps and any description are KEGG's general ones. This genome's genes are matched to them by orthology.
Class: Metabolism > Amino acid metabolism

Reactions:
3-Hydroxyanthranilate => Cinnavalininate. 2 3-Hydroxyanthranilate + 4 Oxygen <=> Cinnavalininate + 2 Superoxide + 2 Hydrogen peroxide + 2 H+ (R02670, EC 1.11.1.6). Catalysed by catalase: BFX80_14460, BFX80_06785.
Indole-3-acetaldehyde => Indole-3-acetate. Indole-3-acetaldehyde + NAD+ + H2O <=> Indole-3-acetate + NADH + H+ (R02678, EC 1.2.1.3). Catalysed by aldehyde dehydrogenase (NAD+): BFX80_09920, BFX80_10625, BFX80_06960.
(Indol-3-yl)acetamide => Indole-3-acetate. (Indol-3-yl)acetamide + H2O <=> Indole-3-acetate + Ammonia (R03096, EC 3.5.1.4). Catalysed by amidase: BFX80_09535.
3-Indoleacetonitrile => Indole-3-acetate. 3-Indoleacetonitrile + 2 H2O <=> Indole-3-acetate + Ammonia (R03093, EC 3.5.5.1). Catalysed by nitrilase: BFX80_16040.
2-Oxoadipate => Glutaryl-CoA. 2-Oxoadipate + CoA + NAD+ <=> Glutaryl-CoA + CO2 + NADH + H+ (R01933, EC 1.2.1.-). Catalysed by dihydrolipoyl dehydrogenase: BFX80_14570, BFX80_11455; 2-oxoglutarate dehydrogenase E2 component (dihydrolipoamide succinyltransferase): BFX80_14575.
Crotonoyl-CoA => (S)-3-Hydroxybutanoyl-CoA. (S)-3-Hydroxybutanoyl-CoA <=> Crotonoyl-CoA + H2O (R03026, EC 4.2.1.17). Catalysed by 3-hydroxyacyl-CoA dehydrogenase / enoyl-CoA hydratase / 3-hydroxybutyryl-CoA epimerase / enoyl-CoA isomerase: BFX80_14165.
(S)-3-Hydroxybutanoyl-CoA => Acetoacetyl-CoA. (S)-3-Hydroxybutanoyl-CoA + NAD+ <=> Acetoacetyl-CoA + NADH + H+ (R01975, EC 1.1.1.35). Catalysed by 3-hydroxyacyl-CoA dehydrogenase / enoyl-CoA hydratase / 3-hydroxybutyryl-CoA epimerase / enoyl-CoA isomerase: BFX80_14165.
Acetoacetyl-CoA => Acetyl-CoA. 2 Acetyl-CoA <=> CoA + Acetoacetyl-CoA (R00238, EC 2.3.1.9). Catalysed by acetyl-CoA C-acetyltransferase: BFX80_14370, BFX80_16410.
5-Hydroxyindoleacetaldehyde => 5-Hydroxyindoleacetate. 5-Hydroxyindoleacetaldehyde + NAD+ + H2O <=> 5-Hydroxyindoleacetate + H+ + NADH (R04903, EC 1.2.1.3). Catalysed by aldehyde dehydrogenase (NAD+): BFX80_09920, BFX80_10625, BFX80_06960.
